Sec pathway in Candidatus Nanopelagicus limnes

Genome GCF_002287885.2 (Actinomycetota); 7 of 9 orthologous groups present.

- SecA, Preprotein translocase subunit SecA (COG0653): B1s21122_RS05075 (WP_095680325.1, 886 aa)
- SecE, Preprotein translocase subunit SecE (COG0690): B1s21122_RS05720 (WP_095680218.1, 74 aa)
- SecG, Protein translocase subunit SecG (COG1314): B1s21122_RS02850 (WP_095680733.1, 75 aa)
- SecY, Preprotein translocase subunit SecY (COG0201): B1s21122_RS05545 (WP_095680244.1, 431 aa)
- Srp, Signal recognition particle GTPase Srp/Ffh (COG0541): B1s21122_RS02420 (WP_095680814.1, 474 aa)
- FtsY, Signal recognition particle GTPase FtsY (COG0552): B1s21122_RS02405 (WP_095680817.1, 278 aa)
- YidC, Membrane protein insertase Oxa1/YidC/SpoIIIJ (COG0706): B1s21122_RS06320 (WP_095680113.1, 305 aa)
Not found in this genome: SecB (COG1952), Oxa1 (COG1422)
